heme a biosynthesis

Organism: Linum usitatissimum
Source: FlaxCyc enzyme list, placed on PMN pathways by enzyme name (computationally predicted pathway/genome database)

Identifier: PWY-7856
Pathway class: Heme Biosynthesis
Linked pathways: protoheme -> heme b biosynthesis II (oxygen-independent) -> heme b biosynthesis I (aerobic)
Evidence in the reference record: experimental

Reaction steps:
1. protoheme + (2E,6E)-farnesyl diphosphate + H2O => ferroheme o + diphosphate (EC 2.5.1.141; HEMEOSYN-RXN)
   enzyme: heme o biosynthesis, encoded by LUS10043358.G, LUS10019514.G
2. ferroheme o + H2O + an oxidized electron carrier => ferroheme i + a reduced two electron carrier (RXN-18428)
   enzyme: heme a synthase, encoded by LUS10034065.G, LUS10034789.G, LUS10033332.G
3. ferroheme i + H2O + an oxidized electron carrier => hydroxyferroheme i + a reduced two electron carrier (RXN-18430)
   enzyme: heme a synthase, encoded by LUS10034065.G, LUS10034789.G, LUS10033332.G
4. hydroxyferroheme i => ferroheme a + H2O (RXN-18431; spontaneous)

Genes (5): LUS10043358.G, LUS10019514.G, LUS10034065.G, LUS10034789.G, LUS10033332.G
